MapMan bin: Cell cycle organisation > cell cycle control > cyclin-dependent regulation > cyclin activities > cyclin (SDS)
Species: Schrenkiella parvula
Database: MapMan bin assignment (PLAZA 5.0)
Identifier: 13.1.1.1.11
Parent bin: Cell cycle organisation > cell cycle control > cyclin-dependent regulation > cyclin activities

Genes assigned to this bin (1):
- Sp1g13190
